Amino acids and related molecules in Colwellia aestuarii KCTC 12480
Subsystem of EMBL GEMs Colwellia aestuarii KCTC 12480, a genome-scale metabolic model of Colwellia aestuarii KCTC 12480. It holds 12 reactions and 6 genes.
The model file names no subsystems; reactions are grouped by the subsystem or pathway that their identifiers have in BiGG, VMH, KEGG or MetaCyc, so a group may be only a fragment of its pathway.

reaction | equation | compartment | EC | gene rule | PMID
DHAD3: Dihydroxy acid dehydratase  2 3 dihydroxy 3 methylpentanoate | (R)-2,3-Dihydroxy-3-methylpentanoate => H2O + R 2 Oxo 3 methylpentanoate | cytosol | - | - | -
ILEDHr: Isoleucine dehydrogenase | H2O + L-Isoleucine + NAD+ <=> H+ + NADH + Ammonium + R 2 Oxo 3 methylpentanoate | cytosol | 1.4.1.20, 1.4.1.9 | WP_077285994.1 | -
GGTAe2: Gamma glutamyltransferase | Reduced glutathione + H2O <=> Cys-Gly + L-Glutamate | extracellular space | 3.4.19, 3.4.19.13 | WP_077288321.1 | -
IZPN_1: Imidazolonepropionase | H2O + 4-Imidazolone-5-propanoate => N-Formimidoyl-L-glutamate | cytosol | 3.5.2, 3.5.2.7 | WP_077288304.1 | -
OCBT_1: Ornithine carbamoyltransferase | Carbamoyl phosphate + L Ornithine <=> L-Citrulline + H+ + Phosphate | cytosol | 2.1.3.3 | WP_077287679.1 | -
ORNTA_1: Ornithine transaminase | 2-Oxoglutarate + L Ornithine => L-Glutamate + L-Glutamate 5-semialdehyde | cytosol | 2.6.1.13 | - | -
RHCYS: 5 deoxyribos 5 ylhomocysteinase | H2O + S-Ribosyl-L-homocysteine => L-Homocysteine + D-Ribose | cytosol | 4.4.1.21 | - | -
SHSL3: O succinylhomoserine lyase  methanethiol | O-Succinyl-L-homoserine + Methanethiol => H+ + L-Methionine + Succinate | cytosol | 4.2.99.9 | - | -
METSR_R2: L methionine R oxide  H2O2 | Hydrogen peroxide + L-Methionine => H2O + L methionine R oxide | cytosol | - | WP_077288222.1 | -
METSR_R1: L methionine R oxide reductase  trdrd | Reduced thioredoxin + L methionine R oxide => H2O + L-Methionine + Oxidized thioredoxin | cytosol | - | WP_077288222.1 | -
METSR_S2: L methionine S oxide reductase  H2O2 | Hydrogen peroxide + L-Methionine => H2O + L Methionine S oxide | cytosol | - | WP_077284642.1 | -
METSR_S1: L methionine S oxide reductase  trdrd | Reduced thioredoxin + L Methionine S oxide => H2O + L-Methionine + Oxidized thioredoxin | cytosol | 1.8.4.13, 1.8.4.14 | WP_077284642.1 | -